Cell cycle organisation > DNA replication > initiation
Actinidia chinensis, MapMan bin assignment (PLAZA 5.0)

Identifier: 13.2.2
Parent bin: Cell cycle organisation > DNA replication
Child terms with annotated genes: Cell cycle organisation > DNA replication > initiation > auxiliary factor (CDC45) (2); Cell cycle organisation > DNA replication > initiation > MCM8-9 auxiliary complex (2); Cell cycle organisation > DNA replication > initiation > CDC45-recruitment factor (MCM10) (2); Cell cycle organisation > DNA replication > initiation > replicated DNA checkpoint protein (TopBP1) (2); Cell cycle organisation > DNA replication > initiation > GINS DNA replication fork maintenance complex (6)

Cell cycle organisation > DNA replication > initiation > auxiliary factor (CDC45) (2):
- Actinidia23713
- Actinidia09471

Cell cycle organisation > DNA replication > initiation > MCM8-9 auxiliary complex (2):
Actinidia04697 Actinidia24006

Cell cycle organisation > DNA replication > initiation > CDC45-recruitment factor (MCM10) (2):
- Actinidia00620
- Actinidia20510

Cell cycle organisation > DNA replication > initiation > replicated DNA checkpoint protein (TopBP1) (2):
Actinidia21007, Actinidia25841

Cell cycle organisation > DNA replication > initiation > GINS DNA replication fork maintenance complex (6):
Actinidia01764, Actinidia13881, Actinidia18458, Actinidia31555, Actinidia31994, Actinidia33632
